Organism: Roseovarius spongiae. Proteins placed by automatic annotation (unreviewed entries).

Sub-pathway: CO(2) and NH(3) from urea (urease route)
Step 1 of 1: urease (EC 3.5.1.5). Genes: ureA (D6850_14800, A0A3A8AVX3), ureB (D6850_14805, A0A3A8B2E1), ureC (D6850_14810, A0A3A8B8B4)
  urea + 2 H2O + H(+) = hydrogencarbonate + 2 NH4(+) [RHEA:20557]

Pathway: urea degradation (nitrogen metabolism) in Roseovarius spongiae.
